Slc37a1
Organism: Rattus norvegicus (translated from human by orthology)
Evidence: text mining, prediction, high-throughput screens or automatic expansion of pathway diagrams; not curated as such by hand
Identifier: Q66H72

Text-mined or predicted regulation:
Transcription factors without a cited paper, each regulates transcription of Slc37a1: A0A0G2JSI8, A6HIJ2, A6HJ62, A6JL60, A6KCI3, Ascl1, Batf, Bcl11a, Bcl6, Creb1, Crem, E2f6, Ebf1, Erg, Esr2, Etv1, Fli1, Foxp1, Hsf1, Kdm5b, Lyl1, Max, Mef2a, Mef2c, Meis1, Mnt, Myc, Pax5, Prdm14, Rela, Relb, Rfx2, Runx1, Runx3, Smad1, Terf1, Zfp263 [ReMap, DoRothEA confidence D]; A0A8I5ZMQ8, Egr1, Esr1, Ets1, Fos, Hnf4a, Mitf, Spi1, Tfap2c [PAZAR, DoRothEA confidence D]; Bhlhe40, Prdm1 [HOCOMOCO, JASPAR, ReMap, DoRothEA confidence C]; Elf3 [ARACNe-GTEx, ReMap, DoRothEA confidence C]; Foxa1 [ARACNe-GTEx, PAZAR, DoRothEA confidence D]; Tal1 [PAZAR, ReMap, DoRothEA confidence B]; Tcf12 [HOCOMOCO, ReMap, DoRothEA confidence C]; Tcf3 [ARACNe-GTEx, JASPAR, ReMap, DoRothEA confidence B]